Choline biosynthesis I

Organism: Oryza minuta
Source: Plant Reactome R-OMI-1119556; GO: choline biosynthetic process (GO:0042425)

Inferred computationally, by protein orthology, from the curated rice pathway; names of forms and residue numbers follow that pathway's proteins.

Part of: Fatty acid and lipid metabolism

Steps in order:

Reaction 1: L-serine->ethanolamine+CO2
L-Ser => ETA + CO2
Compartment: cytosol
Catalysed by: Homologues of Serine decarboxylase, carboxy-lyase activity (EC 4.1.1)
Where:
  L-Ser = L-serine zwitterion
  ETA = ethanolaminium(1+)
  Homologues of Serine decarboxylase = any of MiLcomp92923_c0_seq1, MiLcomp131402_c0_seq1
Leads to: step 2

Reaction 2: ethanolamine+ATP->phosphoryl-ethanolamine+ADP
ETA + ATP => PETA + ADP
Compartment: cytosol
Catalysed by: Homologues of Ethanolamine kinase, ethanolamine kinase activity (EC 2.7.1.82)
Where:
  PETA = O-phosphoethanolamine
  Homologues of Ethanolamine kinase = any of MiLcomp140626_c0_seq1, MiLcomp138924_c0_seq1
Leads to: step 3

Reaction 3: phosphoryl-ethanolamine+SAM->N-methylethanolamine phosphate+SAH
PETA + AdoMet => N-methylethanolamine phosphate + AdoHcy
Compartment: cytosol
Where:
  AdoMet = S-adenosyl-L-methionine zwitterion
  AdoHcy = S-adenosyl-L-homocysteine zwitterion
Leads to: step 4

Reaction 4: N-methylethanolamine phosphate+SAM->N-dimethylethanolamine phosphate+SAH
N-methylethanolamine phosphate + AdoMet => N,N-dimethylethanolamine phosphate + AdoHcy
Compartment: cytosol
Catalysed by: Homologues of Phosphoethanolamine N-methyltransferase, phosphoethanolamine N-methyltransferase activity (EC 2.1.1.103)
Where:
  Homologues of Phosphoethanolamine N-methyltransferase = any of MiLcomp133528_c0_seq1, MiLcomp131582_c0_seq1
Leads to: step 5

Reaction 5: N-dimethylethanolamine phosphate+SAM->phosphoryl-choline+SAH
N,N-dimethylethanolamine phosphate + AdoMet => ChoP + AdoHcy
Compartment: cytosol
Where:
  ChoP = phosphocholine

Participating genes (6): MiLcomp131402_c0_seq1, MiLcomp131582_c0_seq1, MiLcomp133528_c0_seq1, MiLcomp138924_c0_seq1, MiLcomp140626_c0_seq1, MiLcomp92923_c0_seq1